# Naphthalene degradation - Streptomyces atratus
KEGG pathway sata00626
Organism: Streptomyces atratus (Prokaryotes > Bacteria > Actinomycetota > Streptomyces)
Genes are placed on KEGG's reference pathway by orthology. The organism may not use every step.
Only part of this genome's gene assignments is listed here.
Class: Metabolism > Xenobiotics biodegradation and metabolism

Reactions
  1-Hydroxymethylnaphthalene => 1-Naphthaldehyde. 1-Hydroxymethylnaphthalene + NAD+ <=> 1-Naphthaldehyde + NADH + H+ (R06917, EC 1.1.1.1). Catalysed by S-(hydroxymethyl)glutathione dehydrogenase / alcohol dehydrogenase: C5746_09160, C5746_12605; alcohol dehydrogenase, propanol-preferring: C5746_03600, C5746_34305, C5746_36655.
  (2-Naphthyl)methanol => 2-Naphthaldehyde. (2-Naphthyl)methanol + NAD+ <=> 2-Naphthaldehyde + NADH + H+ (R06927, EC 1.1.1.1). Catalysed by S-(hydroxymethyl)glutathione dehydrogenase / alcohol dehydrogenase: C5746_09160, C5746_12605; alcohol dehydrogenase, propanol-preferring: C5746_03600, C5746_34305, C5746_36655.
